EMBL GEMs Burkholderia ubonensis MSMB22: Glyoxylate Metabolism
Organism: Burkholderia ubonensis MSMB22
4 reactions and 5 genes.
The model file names no subsystems; reactions are grouped by the subsystem or pathway that their identifiers have in BiGG, VMH, KEGG or MetaCyc, so a group may be only a fragment of its pathway.

1. Glyoxalate carboligase, EC 4.1.1.47
   2 Glyoxylate + H+ -> 2-Hydroxy-3-oxopropanoate + CO2  (cytosol)
   Genes: WP_045567687.1

2. Glycerate kinase, EC 2.7.1.31
   ATP + (R)-Glycerate -> 3-Phospho-D-glycerate + ADP + H+  (cytosol)
   Genes: WP_045567655.1

3. Glycolate dehydrogenase (NAD), EC 1.1.1.79
   Glyoxylate + H+ + NADH -> Glycolate + NAD+  (cytosol)
   Genes: WP_042584095.1 or WP_045565704.1 or WP_045567072.1

4. Glycolate dehydrogenase (NADP), EC 1.1.1.79
   Glyoxylate + H+ + NADPH -> Glycolate + NADP+  (cytosol)
   Genes: WP_042584095.1 or WP_045565704.1 or WP_045567072.1

Genes: WP_045567687.1, WP_045567655.1, WP_042584095.1, WP_045565704.1, WP_045567072.1